# Fructose and mannose metabolism - Leishmania orientalis
KEGG pathway loi00051
Organism: Leishmania orientalis (Eukaryotes > Protists > Euglenozoa > Kinetoplasts)
The steps and any description are KEGG's general ones. This genome's genes are matched to them by orthology.
Class: Metabolism > Carbohydrate metabolism

GDP-Man biosynthesis, Man => GDP-Man (module M01015, complete in this genome):
(1) D-Mannose => D-Mannose 6-phosphate. ATP + D-Mannose <=> ADP + D-Mannose 6-phosphate (R01326, EC 2.7.1.1). Catalysed by hexokinase: LSCM4_05734 (92361600), LSCM4_05736 (92361601).
(2) D-Mannose 6-phosphate <=> D-Mannose 1-phosphate (R01818, EC 5.4.2.8). Catalysed by phosphomannomutase: LSCM4_00202 (92356225).
(3) D-Mannose 1-phosphate => GDP-mannose. GTP + D-Mannose 1-phosphate <=> Diphosphate + GDP-mannose (R00885, EC 2.7.7.13). Catalysed by mannose-1-phosphate guanylyltransferase: LSCM4_04620 (92360536).

Further reactions:
D-Fructose 6-phosphate <=> D-Mannose 6-phosphate. D-Mannose 6-phosphate <=> D-Fructose 6-phosphate (R00772, EC 5.3.1.8). Catalysed by mannose-6-phosphate isomerase: LSCM4_02833 (92358787).
D-Fructose => D-Fructose 6-phosphate. ATP + D-Fructose <=> ADP + D-Fructose 6-phosphate (R00760, EC 2.7.1.1). Catalysed by hexokinase: LSCM4_05734, LSCM4_05736.
D-Fructose 6-phosphate => D-Fructose 1,6-bisphosphate. ATP + D-Fructose 6-phosphate <=> ADP + D-Fructose 1,6-bisphosphate (R00756, EC 2.7.1.11). Catalysed by 6-phosphofructokinase 1: LSCM4_03695 (92359625).
D-Fructose 1,6-bisphosphate => D-Fructose 6-phosphate. D-Fructose 1,6-bisphosphate + H2O <=> D-Fructose 6-phosphate + Orthophosphate (R00762, EC 3.1.3.11). Catalysed by fructose-1,6-bisphosphatase I: LSCM4_07575 (92363393).
D-Fructose 1,6-bisphosphate <=> D-Glyceraldehyde 3-phosphate. D-Fructose 1,6-bisphosphate <=> Glycerone phosphate + D-Glyceraldehyde 3-phosphate (R01068, EC 4.1.2.13). Catalysed by fructose-bisphosphate aldolase, class I: LSCM4_00127 (92356151), LSCM4_00128 (92356152), LSCM4_00129 (92356153).
D-Glyceraldehyde 3-phosphate <=> Glycerone phosphate (R01015, EC 5.3.1.1). Catalysed by triosephosphate isomerase (TIM): LSCM4_05371 (92361248).
D-Fructose 1-phosphate <=> Glycerone phosphate + D-Glyceraldehyde (R02568, EC 4.1.2.13). Catalysed by fructose-bisphosphate aldolase, class I: LSCM4_00127, LSCM4_00128, LSCM4_00129.
D-Glyceraldehyde => D-Glyceraldehyde 3-phosphate. ATP + D-Glyceraldehyde <=> ADP + D-Glyceraldehyde 3-phosphate (R01059, EC 2.7.1.28). Catalysed by triose/dihydroxyacetone kinase / FAD-AMP lyase (cyclizing): LSCM4_06589 (92362440).
D-Allose 6-phosphate <=> D-Allulose 6-phosphate (R09030, EC 5.3.1.6). Catalysed by ribose 5-phosphate isomerase B: LSCM4_03953 (92359879).

Modules complete in this genome:
GDP-Man biosynthesis, Man => GDP-Man (M01015)
GDP-Man biosynthesis, Fru-6P => GDP-Man (M01000)
